Glyoxylate cycle in Lophium mytilinum

Class: Carbohydrate metabolism. Proteins placed by automatic annotation (unreviewed entries).

Sub-pathway: (S)-malate from isocitrate
Step 2 of 2: malate synthase (EC 2.3.3.9). Genes: BU16DRAFT_480693 (A0A6A6R4U2)
  glyoxylate + acetyl-CoA + H2O = (S)-malate + CoA + H(+) [RHEA:18181]
